CTP biosynthesis via de novo pathway in Atopomonas hussainii

Class: Pyrimidine metabolism. Proteins placed by automatic annotation (unreviewed entries).

Sub-pathway: UDP from UMP (UMPK route)
Step 1 of 1: UMP kinase (EC 2.7.4.22). Genes: pyrH (SAMN05216214_10483, A0A1H7IUH3)
  UMP + ATP = UDP + ADP [RHEA:24400]

Sub-pathway: CTP from UDP
Step 2 of 2: CTP synthase (glutamine hydrolyzing) (EC 6.3.4.2). Genes: SAMN05216214_104188 (A0A1H7JB24)
  UTP + L-glutamine + ATP + H2O = CTP + L-glutamate + ADP + phosphate + 2 H(+) [RHEA:26426]
Step 2 of 2: CTP synthase (glutamine hydrolyzing) (EC 6.3.4.2). Genes: pyrG (SAMN05216214_10467, A0A1H7IU73)
  UTP + L-glutamine + ATP + H2O = CTP + L-glutamate + ADP + phosphate + 2 H(+) [RHEA:26426]
  UTP + NH4(+) + ATP = CTP + ADP + phosphate + 2 H(+) [RHEA:16597]
  L-glutamine + H2O = L-glutamate + NH4(+) [RHEA:15889]
